A KEGG organism pathway
Organism: Cronobacter malonaticus LMG 23826 (Prokaryotes > Bacteria > Enterobacteria > Cronobacter)
Derived from the reference map by orthology, which does not show that the pathway is active here.

## Reactions
  L-Lysine => N6-Hydroxy-L-lysine. L-Lysine + Oxygen + NADPH + H+ <=> N6-Hydroxy-L-lysine + NADP+ + H2O (R00448, EC 1.14.13.59). Catalysed by lysine N6-hydroxylase: AFK66_020210.
  N6-Hydroxy-L-lysine => N6-Acetyl-N6-hydroxy-L-lysine. Acetyl-CoA + N6-Hydroxy-L-lysine <=> CoA + N6-Acetyl-N6-hydroxy-L-lysine (R03168, EC 2.3.1.102). Catalysed by acetyl CoA:N6-hydroxylysine acetyl transferase: AFK66_020200.
  N6-Acetyl-N6-hydroxy-L-lysine => N2-Citryl-N6-acetyl-N6-hydroxy-L-lysine. Citrate + N6-Acetyl-N6-hydroxy-L-lysine + ATP <=> N2-Citryl-N6-acetyl-N6-hydroxy-L-lysine + AMP + Diphosphate (R10090, EC 6.3.2.38). Catalysed by N2-citryl-N6-acetyl-N6-hydroxylysine synthase: AFK66_020195.
  N2-Citryl-N6-acetyl-N6-hydroxy-L-lysine => Aerobactin. N2-Citryl-N6-acetyl-N6-hydroxy-L-lysine + N6-Acetyl-N6-hydroxy-L-lysine + ATP <=> Aerobactin + AMP + Diphosphate (R10091, EC 6.3.2.39). Catalysed by aerobactin synthase: AFK66_020205.

The pathway described above: Biosynthesis of various other secondary metabolites - Cronobacter malonaticus LMG 23826
KEGG pathway cmj00997
Class: Metabolism > Biosynthesis of other secondary metabolites
